Ribosome 50S subunit in Caloranaerobacter azorensis T3-1

Genome GCF_010669085.1 (Tissierellia); 33 of 33 orthologous groups present.

- RplA, Ribosomal protein L1 (COG0081): G3A45_RS07530 (WP_035164319.1, 232 aa)
- RplB, Ribosomal protein L2 (COG0090): G3A45_RS07460 (WP_073196205.1, 276 aa)
- RplC, Ribosomal protein L3 (COG0087): G3A45_RS07475 (WP_073196198.1, 208 aa)
- RplD, Ribosomal protein L4 (COG0088): G3A45_RS07470 (WP_035162203.1, 207 aa)
- RplE, Ribosomal protein L5 (COG0094): G3A45_RS07415 (WP_035162227.1, 180 aa)
- RplF, Ribosomal protein L6P/L9E (COG0097): G3A45_RS07400 (WP_035162236.1, 179 aa)
- RplI, Ribosomal protein L9 (COG0359): G3A45_RS11830 (WP_163235753.1, 148 aa)
- RplJ, Ribosomal protein L10 (COG0244): G3A45_RS07525 (WP_035164317.1, 174 aa)
- RplK, Ribosomal protein L11 (COG0080): G3A45_RS07535 (WP_035164320.1, 141 aa)
- RplL, Ribosomal protein L7/L12 (COG0222): G3A45_RS07520 (WP_035164316.1, 127 aa)
- RplM, Ribosomal protein L13 (COG0102): G3A45_RS07300 (WP_035162278.1, 142 aa)
- RplN, Ribosomal protein L14 (COG0093): G3A45_RS07425 (WP_035162224.1, 122 aa)
- RplO, Ribosomal protein L15 (COG0200): G3A45_RS07380 (WP_035162247.1, 146 aa)
- RplP, Ribosomal protein L16/L10AE (COG0197): G3A45_RS07440 (WP_035162218.1, 147 aa)
- RplQ, Ribosomal protein L17 (COG0203): G3A45_RS07325 (WP_035162271.1, 113 aa)
- RplR, Ribosomal protein L18 (COG0256): G3A45_RS07395 (WP_035162239.1, 122 aa)
- RplS, Ribosomal protein L19 (COG0335): G3A45_RS02150 (WP_035162832.1, 115 aa)
- RplT, Ribosomal protein L20 (COG0292): G3A45_RS07880 (WP_035163465.1, 118 aa)
- RplU, Ribosomal protein L21 (COG0261): G3A45_RS04680 (WP_035163727.1, 103 aa)
- RplV, Ribosomal protein L22 (COG0091): G3A45_RS07450 (WP_054871444.1, 111 aa)
- RplW, Ribosomal protein L23 (COG0089): G3A45_RS07465 (WP_073196202.1, 97 aa)
- RplX, Ribosomal protein L24 (COG0198): G3A45_RS07420 (WP_163235032.1, 103 aa)
- RplY, Ribosomal protein L25 (general stress protein Ctc) (COG1825): G3A45_RS11245 (WP_163235626.1, 198 aa), G3A45_RS11250 (WP_035162487.1, 206 aa)
- RpmA, Ribosomal protein L27 (COG0211): G3A45_RS04670 (WP_163236171.1, 97 aa)
- RpmB, Ribosomal protein L28 (COG0227): G3A45_RS02325 (WP_035162027.1, 63 aa)
- RpmC, Ribosomal protein L29 (COG0255): G3A45_RS07435 (WP_035162220.1, 67 aa)
- RpmD, Ribosomal protein L30/L7E (COG1841): G3A45_RS07385 (WP_035162244.1, 58 aa)
- RpmE, Ribosomal protein L31 (COG0254): G3A45_RS10550 (WP_163235484.1, 66 aa)
- RpmF, Ribosomal protein L32 (COG0333): G3A45_RS02250 (WP_035162047.1, 59 aa)
- RpmG, Ribosomal protein L33 (COG0267): G3A45_RS07550 (WP_035164333.1, 49 aa)
- RpmH, Ribosomal protein L34 (COG0230): G3A45_RS11565 (WP_035163916.1, 44 aa)
- RpmI, Ribosomal protein L35 (COG0291): G3A45_RS07885 (WP_035163466.1, 64 aa)
- RpmJ, Ribosomal protein L36 (COG0257): G3A45_RS07350 (WP_025434559.1, 37 aa)
